Galactose metabolism - Spirosoma oryzicola
KEGG pathway soq00052
Organism: Spirosoma oryzicola (Prokaryotes > Bacteria > Bacteroidota > Spirosoma)
Projected from a reference pathway through KEGG orthologs, so not all of it need apply to this organism.
Class: Metabolism > Carbohydrate metabolism

## Galactose degradation, Leloir pathway, galactose => alpha-D-glucose-1P (module M00632, partly present)
Step 1: D-Galactose <=> alpha-D-Galactose (R10619, EC 5.1.3.3). Catalysed by aldose 1-epimerase: LQ777_01910, LQ777_19525, LQ777_19610.
Step 2: alpha-D-Galactose => alpha-D-Galactose 1-phosphate. ATP + alpha-D-Galactose <=> ADP + alpha-D-Galactose 1-phosphate (R01092, EC 2.7.1.6). Catalysed by galactokinase: LQ777_13180, galK (LQ777_19475).
Step 3: alpha-D-Galactose 1-phosphate + UDP-glucose <=> UDP-alpha-D-galactose + D-Glucose 1-phosphate. Reaction R00955. No gene is listed for this step.
Step 4: UDP-alpha-D-galactose <=> UDP-glucose. UDP-glucose <=> UDP-alpha-D-galactose (R00291, EC 5.1.3.2). Catalysed by UDP-glucose 4-epimerase: galE (LQ777_02670).

## Further reactions
  D-Galactonate => 2-Dehydro-3-deoxy-D-galactonate. D-Galactonate <=> 2-Dehydro-3-deoxy-D-galactonate + H2O (R03033, EC 4.2.1.6). Catalysed by galactonate dehydratase: LQ777_03110, dgoD (LQ777_08205).
  2-Dehydro-3-deoxy-D-galactonate => 2-Dehydro-3-deoxy-6-phospho-D-galactonate. ATP + 2-Dehydro-3-deoxy-D-galactonate <=> ADP + 2-Dehydro-3-deoxy-6-phospho-D-galactonate (R03387, EC 2.7.1.58). Catalysed by 2-dehydro-3-deoxygalactonokinase: LQ777_08180.
  D-Tagatose 6-phosphate <=> D-Tagatose 1,6-bisphosphate. D-Tagatose 6-phosphate + ATP <=> D-Tagatose 1,6-bisphosphate + ADP (R03236, EC 2.7.1.11). Catalysed by 6-phosphofructokinase 1: pfkA (LQ777_06085).
  D-Tagatose 6-phosphate <=> D-Tagatose 1,6-bisphosphate. CTP + D-Tagatose 6-phosphate <=> CDP + D-Tagatose 1,6-bisphosphate (R03237, EC 2.7.1.11). Catalysed by 6-phosphofructokinase 1: pfkA.
  D-Tagatose 6-phosphate <=> D-Tagatose 1,6-bisphosphate. UTP + D-Tagatose 6-phosphate <=> UDP + D-Tagatose 1,6-bisphosphate (R03238, EC 2.7.1.11). Catalysed by 6-phosphofructokinase 1: pfkA.
  D-Tagatose 6-phosphate <=> D-Tagatose 1,6-bisphosphate. ITP + D-Tagatose 6-phosphate <=> IDP + D-Tagatose 1,6-bisphosphate (R03239, EC 2.7.1.11). Catalysed by 6-phosphofructokinase 1: pfkA.
  Lactose => alpha-D-Glucose + D-Galactose. Lactose + H2O <=> alpha-D-Glucose + D-Galactose (R01678, EC 3.2.1.23). Catalysed by beta-galactosidase: LQ777_21040.
  alpha-D-Glucose <=> alpha-D-Glucose 6-phosphate. ATP + alpha-D-Glucose <=> ADP + alpha-D-Glucose 6-phosphate (R01786, EC 2.7.1.2). Catalysed by glucokinase: LQ777_17350, LQ777_18660, LQ777_23665, LQ777_25055.
  Galactan => D-Galactose. Galactan + H2O <=> D-Galactose + Galactan (R01105, EC 3.2.1.23). Catalysed by beta-galactosidase: LQ777_21040; beta-galactosidase: LQ777_09210.
  alpha-D-Galactosyl-(1->3)-1D-myo-inositol <=> D-Galactose + myo-Inositol. alpha-D-Galactosyl-(1->3)-1D-myo-inositol + H2O <=> myo-Inositol + D-Galactose (R01194, EC 3.2.1.22). Catalysed by alpha-galactosidase: LQ777_20915.
  Raffinose => Sucrose. Raffinose + H2O <=> D-Galactose + Sucrose (R01103, EC 3.2.1.22). Catalysed by alpha-galactosidase: LQ777_20915.
  Sucrose => D-Glucose + D-Fructose. Sucrose + H2O <=> D-Fructose + D-Glucose (R00801, EC 3.2.1.20). Catalysed by alpha-glucosidase: LQ777_11905, LQ777_29815.
  Melibiose => D-Galactose + D-Glucose. Melibiose + H2O <=> D-Galactose + D-Glucose (R01101, EC 3.2.1.22). Catalysed by alpha-galactosidase: LQ777_20915.
  Stachyose => D-Galactose + Raffinose. Stachyose + H2O <=> Raffinose + D-Galactose (R03634, EC 3.2.1.22). Catalysed by alpha-galactosidase: LQ777_20915.
  D-Gal alpha 1->6D-Gal alpha 1->6D-Glucose => Melibiose + D-Galactose. D-Gal alpha 1->6D-Gal alpha 1->6D-Glucose + H2O <=> D-Galactose + Melibiose (R05549, EC 3.2.1.22). Catalysed by alpha-galactosidase: LQ777_20915.
  D-Glucose 1-phosphate <=> UDP-glucose. UTP + D-Glucose 1-phosphate <=> Diphosphate + UDP-glucose (R00289, EC 2.7.7.9). Catalysed by UTP--glucose-1-phosphate uridylyltransferase: LQ777_21165, galU (LQ777_21630).
  D-Glucose 1-phosphate <=> alpha-D-Glucose 6-phosphate (R00959, EC 5.4.2.2). Catalysed by phosphoglucomutase: LQ777_04085.
  3-beta-D-Galactosyl-sn-glycerol <=> Glycerol + D-Galactose. 3-beta-D-Galactosyl-sn-glycerol + H2O <=> D-Galactose + Glycerol (R01104, EC 3.2.1.22). Catalysed by alpha-galactosidase: LQ777_20915.
  Epimelibiose <=> D-Mannose + D-Galactose. Epimelibiose + H2O <=> D-Mannose + D-Galactose (R01329, EC 3.2.1.22). Catalysed by alpha-galactosidase: LQ777_20915.
  Melibiitol <=> D-Sorbitol + D-Galactose. Melibiitol + H2O <=> D-Sorbitol + D-Galactose (R02926, EC 3.2.1.22). Catalysed by alpha-galactosidase: LQ777_20915.

## Modules complete in this genome
  UDP-Galf biosynthesis, UDP-Glc => UDP-Galf (M01004)
